Organism: Schrenkiella parvula
Source: MapMan bin assignment (PLAZA 5.0)

Genes assigned to this bin (1):
- Sp3g17890

MapMan bin: Vesicle trafficking > post-Golgi trafficking > clathrin coated vesicle (CCV) machinery > AP-5 cargo adaptor complex > large subunit beta (AP5B)
Identifier: 22.3.1.6.2
Parent bin: Vesicle trafficking > post-Golgi trafficking > clathrin coated vesicle (CCV) machinery > AP-5 cargo adaptor complex
